Butanoate metabolism - Selenomonas timonae
KEGG pathway stim00650
Organism: Selenomonas timonae (Prokaryotes > Bacteria > other Bacillota > Selenomonas)
Genes are placed on KEGG's reference pathway by orthology. The organism may not use every step.
Only part of this genome's gene assignments is listed here.
Class: Metabolism > Carbohydrate metabolism

## Reactions
  Succinate <=> Fumarate. Quinone + Succinate <=> Hydroquinone + Fumarate (R02164, EC 1.3.5.1). Catalysed by succinate dehydrogenase flavoprotein subunit: sdhA (H1B31_06600).
  Pyruvate => Acetyl-CoA. Acetyl-CoA + Formate <=> CoA + Pyruvate (R00212, EC 2.3.1.54). Catalysed by formate C-acetyltransferase: pflB (H1B31_04305).
  Pyruvate => (S)-2-Acetolactate. (S)-2-Acetolactate + CO2 <=> 2 Pyruvate (R00226, EC 2.2.1.6). Catalysed by acetolactate synthase I/II/III large subunit: ilvB (H1B31_00870), ilvB (H1B31_05710); acetolactate synthase I/III small subunit: ilvN (H1B31_04715), ilvN (H1B31_05715).
  Pyruvate => Acetyl-CoA. 2 Reduced ferredoxin + Acetyl-CoA + CO2 + 2 H+ <=> 2 Oxidized ferredoxin + Pyruvate + CoA (R01196, EC 1.2.7.1). Catalysed by pyruvate-ferredoxin/flavodoxin oxidoreductase: nifJ (H1B31_09695).
